Organism: Methanosarcina thermophila TM-1. Proteins placed by automatic annotation (unreviewed entries).

Member: ribonucleoside-diphosphate reductase (EC 1.17.4.1). Genes: MSTHT_0516 (A0A0E3H8F7)
  a 2'-deoxyribonucleoside 5'-diphosphate + [thioredoxin]-disulfide + H2O = a ribonucleoside 5'-diphosphate + [thioredoxin]-dithiol [RHEA:23252]

Pathway: DNA replication (genetic information processing) in Methanosarcina thermophila TM-1.
